Methylglyoxal Metabolism in Streptomyces albireticuli SMD11
Subsystem of EMBL GEMs Streptomyces albireticuli SMD11, a genome-scale metabolic model of Streptomyces albireticuli SMD11. It holds 3 reactions and 7 genes.
The model file names no subsystems; reactions are grouped by the subsystem or pathway that their identifiers have in BiGG, VMH, KEGG or MetaCyc, so a group may be only a fragment of its pathway.

1. Hydroxyacylglutathione hydrolase (GLYOX), EC 3.1.2.6
   H2O + (R)-S-Lactoylglutathione -> Reduced glutathione + H+ + D-Lactate  (cytosol)
   Genes: WP_087928588.1 or WP_087928960.1

2. Methylglyoxal synthase (MGSA), EC 4.2.3.3
   Dihydroxyacetone phosphate -> Methylglyoxal + Phosphate  (cytosol)
   Genes: WP_087928856.1 (can also be spontaneous)

3. Aldose reductase (methylglyoxal) (ALR2), EC 1.1.1.-
   H+ + Methylglyoxal + NADPH -> Acetol + NADP+  (cytosol)
   Genes: WP_087925561.1 or WP_087926497.1 or WP_087930054.1 or WP_087930307.1

Genes: WP_087925561.1, WP_087926497.1, WP_087930054.1, WP_087930307.1, WP_087928588.1, WP_087928960.1, WP_087928856.1